MapMan bin: Cell cycle organisation > mitosis and meiosis > meiotic recombination > meiotic double strand break processing > MRE11-RAD50-NBS1 (MRN) complex > component NBS1
Species: Petunia axillaris
Database: MapMan bin assignment (PLAZA 5.0)
Identifier: 13.3.5.3.1.3
Parent bin: Cell cycle organisation > mitosis and meiosis > meiotic recombination > meiotic double strand break processing > MRE11-RAD50-NBS1 (MRN) complex

Genes assigned to this bin (1):
- Peaxi162Scf00344g01815
